RNA biosynthesis > transcriptional regulation > C2C2 transcription factor superfamily > transcription factor (YABBY)
Brassica napus, MapMan bin assignment (PLAZA 5.0)

Identifier: 15.5.1.4
Parent bin: RNA biosynthesis > transcriptional regulation > C2C2 transcription factor superfamily

Genes assigned to this bin (21):
C03p32240, C08p49980, A07p23790, A07p13900, A06p05460, C09p00150, C05p06570, C03p29930, A07p35530, C06p24990, A08p35130, C08p11510, A09p65880, A03p25090, C05p22720, A09p41200, C06p40720, A09p00700, A03p26890, A04p33680, C07p20450
